MapMan bin: Solute transport > primary active transport > V-type ATPase complex > membrane V0 subcomplex > subunit d
Species: Malus domestica
Database: MapMan bin assignment (PLAZA 5.0)
Identifier: 24.1.1.1.3
Parent bin: Solute transport > primary active transport > V-type ATPase complex > membrane V0 subcomplex

Genes assigned to this bin (2):
- MD17G1048200
- MD09G1048000
